A KEGG organism pathway
Organism: Allostella vacuolata (Prokaryotes > Bacteria > Alphaproteobacteria > Allostella)
Genes are placed on KEGG's reference pathway by orthology. The organism may not use every step.

Genes
mutS (STVA_54230): DNA mismatch repair protein MutS [K03555]
mutL (STVA_52620): DNA mismatch repair protein MutL [K03572]
STVA_42670: DNA helicase [K03657; EC 5.6.2.4]
uvrD1 (STVA_47140): DNA helicase [K03657; EC 5.6.2.4]
xseA (STVA_03520): exodeoxyribonuclease 7 large subunit [K03601; EC 3.1.11.6]
xseB (STVA_05870): exodeoxyribonuclease 7 small subunit [K03602; EC 3.1.11.6]
STVA_27610: single-stranded-DNA-specific exonuclease RecJ [K07462; EC 3.1.-.-]
ssb (STVA_41780): single-stranded DNA-binding protein [K03111]
STVA_37610: hypothetical protein [K03111]
STVA_28780: DNA-directed DNA polymerase [K02337; EC 2.7.7.7]
STVA_08070: DNA polymerase III subunit beta [K02338; EC 2.7.7.7]
dnaX (STVA_51900): DNA polymerase III subunit gamma/tau [K02343; EC 2.7.7.7]
holA (STVA_53280): DNA polymerase III subunit delta [K02340; EC 2.7.7.7]
STVA_29510: DNA polymerase III subunit delta' [K02341; EC 2.7.7.7]
STVA_53050: DNA polymerase III subunit epsilon [K02342; EC 2.7.7.7]
STVA_05020: hypothetical protein [K02342; EC 2.7.7.7]
STVA_44130: hypothetical protein [K02342; EC 2.7.7.7]
STVA_17490: DNA polymerase III subunit chi [K02339; EC 2.7.7.7]
ligA (STVA_42600): DNA ligase [K01972; EC 6.5.1.2]
STVA_41600: DNA methyltransferase [K06223; EC 2.1.1.72]

Name of this pathway: Mismatch repair - Allostella vacuolata
KEGG pathway svc03430
Class: Genetic Information Processing > Replication and repair
